Organism: Limnobaculum zhutongyuii. Proteins placed by automatic annotation (unreviewed entries).

Member. Genes: hypF (EKN56_18155, A0A411WS94)
  C-terminal L-cysteinyl-[HypE protein] + carbamoyl phosphate + ATP + H2O = C-terminal S-carboxamide-L-cysteinyl-[HypE protein] + AMP + phosphate + diphosphate + H(+) [RHEA:55636]

Pathway: [NiFe] hydrogenase maturation (protein modification) in Limnobaculum zhutongyuii.
